Organism: Paracoccus tibetensis. Proteins placed by automatic annotation (unreviewed entries).

Sub-pathway: glycine from L-serine
Step 1 of 1: glycine hydroxymethyltransferase (EC 2.1.2.1). Genes: glyA (SAMN05660710_02614, A0A1G5IDK0), glyA (SAMN05660710_03746, A0A1G5K7M3)
  (6R)-5,10-methylene-5,6,7,8-tetrahydrofolate + glycine + H2O = (6S)-5,6,7,8-tetrahydrofolate + L-serine [RHEA:15481]

Pathway: glycine biosynthesis (amino-acid biosynthesis) in Paracoccus tibetensis.
